Pathway: One carbon pool by folate - Sporosarcina thermotolerans
KEGG pathway stho00670
Organism: Sporosarcina thermotolerans (Prokaryotes > Bacteria > Bacilli > Sporosarcina)
Projected from a reference pathway through KEGG orthologs, so not all of it need apply to this organism.
Only part of this genome's gene assignments is listed here.
Class: Metabolism > Metabolism of cofactors and vitamins

## C1-unit interconversion, prokaryotes (module M00140, partly present)
1) Tetrahydrofolate <=> 5,10-Methylenetetrahydrofolate. 5,10-Methylenetetrahydrofolate + Glycine + H2O <=> Tetrahydrofolate + L-Serine (R00945, EC 2.1.2.1). Catalysed by glycine hydroxymethyltransferase: glyA (QNH10_00255).
2) 5,10-Methylenetetrahydrofolate <=> 5,10-Methenyltetrahydrofolate. 5,10-Methylenetetrahydrofolate + NADP+ <=> 5,10-Methenyltetrahydrofolate + NADPH (R01220, EC 1.5.1.5). Catalysed by methylenetetrahydrofolate dehydrogenase (NADP+) / methenyltetrahydrofolate cyclohydrolase: folD (QNH10_14965).
3) 5,10-Methenyltetrahydrofolate <=> 10-Formyltetrahydrofolate. 5,10-Methenyltetrahydrofolate + H2O <=> 10-Formyltetrahydrofolate + H+ (R01655, EC 3.5.4.9). Catalysed by methylenetetrahydrofolate dehydrogenase (NADP+) / methenyltetrahydrofolate cyclohydrolase: folD.
4) 10-Formyltetrahydrofolate <=> Tetrahydrofolate. Reaction R00943.

## Further reactions
* L-Methionine => S-Adenosyl-L-methionine. Orthophosphate + Diphosphate + S-Adenosyl-L-methionine <=> ATP + L-Methionine + H2O (R00177, EC 2.5.1.6). Catalysed by S-adenosylmethionine synthetase: metK (QNH10_10180).
* 5-Methyltetrahydrofolate <=> Tetrahydrofolate. 5-Methyltetrahydrofolate + L-Homocysteine <=> Tetrahydrofolate + L-Methionine (R00946, EC 2.1.1.13). Catalysed by methionine synthase / methylenetetrahydrofolate reductase (NADH): QNH10_04105.
* Tetrahydrofolate <=> 5,10-Methylenetetrahydrofolate. [Protein]-S8-aminomethyldihydrolipoyllysine + Tetrahydrofolate <=> Dihydrolipoylprotein + 5,10-Methylenetetrahydrofolate + Ammonia (R04125, EC 2.1.2.10). Catalysed by glycine cleavage system T protein (aminomethyltransferase): gcvT (QNH10_15085).
* 5,10-Methylenetetrahydrofolate <=> Dihydrofolate. dUMP + 5,10-Methylenetetrahydrofolate <=> Dihydrofolate + dTMP (R02101, EC 2.1.1.45). Catalysed by thymidylate synthase: QNH10_13595.
* Dihydrofolate <=> Tetrahydrofolate. Tetrahydrofolate + NAD+ <=> Dihydrofolate + NADH + H+ (R00936, EC 1.5.1.3). Catalysed by dihydrofolate reductase: QNH10_13590.
* Dihydrofolate <=> Tetrahydrofolate. Tetrahydrofolate + NADP+ <=> Dihydrofolate + NADPH + H+ (R00939, EC 1.5.1.3). Catalysed by dihydrofolate reductase: QNH10_13590.
* 5,10-Methylenetetrahydrofolate => 5-Methyltetrahydrofolate. 5-Methyltetrahydrofolate + NAD+ <=> 5,10-Methylenetetrahydrofolate + NADH + H+ (R07168, EC 1.5.1.54). Catalysed by methionine synthase / methylenetetrahydrofolate reductase (NADH): QNH10_04105.
* 5,10-Methenyltetrahydrofolate => Folinic acid. Folinic acid <=> 5,10-Methenyltetrahydrofolate + H2O (R02300, EC 2.1.2.10). Catalysed by glycine cleavage system T protein (aminomethyltransferase): gcvT.
* 5,10-Methenyltetrahydrofolate => Tetrahydrofolate. 5'-Phosphoribosylglycinamide + 5,10-Methenyltetrahydrofolate + H2O <=> 5'-Phosphoribosyl-N-formylglycinamide + Tetrahydrofolate (R04326, EC 2.1.2.2). Catalysed by phosphoribosylglycinamide formyltransferase 1: purN (QNH10_06670).
* 10-Formyltetrahydrofolate <=> Tetrahydrofolate. 10-Formyltetrahydrofolate + 5'-Phosphoribosylglycinamide <=> Tetrahydrofolate + 5'-Phosphoribosyl-N-formylglycinamide (R04325, EC 2.1.2.2). Catalysed by phosphoribosylglycinamide formyltransferase 1: purN.
* 10-Formyltetrahydrofolate <=> Tetrahydrofolate. 10-Formyltetrahydrofolate + 1-(5'-Phosphoribosyl)-5-amino-4-imidazolecarboxamide <=> Tetrahydrofolate + 1-(5'-Phosphoribosyl)-5-formamido-4-imidazolecarboxamide (R04560, EC 2.1.2.3). Catalysed by phosphoribosylaminoimidazolecarboxamide formyltransferase / IMP cyclohydrolase: purH (QNH10_06675).
* Folate => Tetrahydrofolate. Tetrahydrofolate + 2 NAD+ <=> Folate + 2 NADH + 2 H+ (R00937, EC 1.5.1.3). Catalysed by dihydrofolate reductase: QNH10_13590.
* Folate => Tetrahydrofolate. Tetrahydrofolate + 2 NADP+ <=> Folate + 2 NADPH + 2 H+ (R00940, EC 1.5.1.3). Catalysed by dihydrofolate reductase: QNH10_13590.
* Folate <=> Dihydrofolate. Dihydrofolate + NAD+ <=> Folate + NADH + H+ (R02235, EC 1.5.1.3). Catalysed by dihydrofolate reductase: QNH10_13590.
* Folate <=> Dihydrofolate. Dihydrofolate + NADP+ <=> Folate + NADPH + H+ (R02236, EC 1.5.1.3). Catalysed by dihydrofolate reductase: QNH10_13590.

## Other genes on the map
* gcvPA (QNH10_15080): aminomethyl-transferring glycine dehydrogenase subunit GcvPA [K00282; EC 1.4.4.2]
* gcvPB (QNH10_15075): aminomethyl-transferring glycine dehydrogenase subunit GcvPB [K00283; EC 1.4.4.2]
* QNH10_13675: FAD-dependent oxidoreductase [K00382; EC 1.8.1.4]
* lpdA (QNH10_14880): dihydrolipoyl dehydrogenase [K00382; EC 1.8.1.4]
* gcvH (QNH10_09640): glycine cleavage system H protein [K02437]

## Modules complete in this genome
* Glycine cleavage system (M00621)
